reactive oxygen species degradation

Organism: Zea mays B97
Source: MaizeGDB_E2P2_B97 E2P2 pathway table (computationally predicted pathway/genome database)

Steps:
[superoxide radicals degradation]
1. 2 superoxide + 2 H+ => hydrogen peroxide + dioxygen (EC 1.15.1.1; SUPEROX-DISMUT-RXN; location: periplasm (sensu Gram-negative Bacteria), cytosol)
   enzyme: superoxide dismutase, encoded by Zm00018ab009210, Zm00018ab017750, Zm00018ab040880, Zm00018ab155570, Zm00018ab233680, Zm00018ab249090, Zm00018ab283510, Zm00018ab298770, Zm00018ab345950, Zm00018ab364330, Zm00018ab395190, Zm00018ab396930, Zm00018ab412980, Zm00018ab431860
2. 2 hydrogen peroxide => 2 H2O + dioxygen (EC 1.11.1.6, 1.11.1.21; CATAL-RXN; location: periplasm (sensu Gram-negative Bacteria), cytosol)
   no enzyme is linked to this step in the database
3. hydrogen peroxide + Fe2+ => hydroxyl radical + OH- + Fe3+ (RXN-12540; spontaneous)
   follows step 1
4. 2 glutathione + hydrogen peroxide => glutathione disulfide + 2 H2O (EC 1.11.1.9; GLUTATHIONE-PEROXIDASE-RXN)
   enzyme: glutathione peroxidase, encoded by Zm00018ab017060, Zm00018ab076300, Zm00018ab193980, Zm00018ab412680, Zm00018ab450360
   follows step 1

Genes (19): Zm00018ab009210, Zm00018ab017750, Zm00018ab040880, Zm00018ab155570, Zm00018ab233680, Zm00018ab249090, Zm00018ab283510, Zm00018ab298770, Zm00018ab345950, Zm00018ab364330, Zm00018ab395190, Zm00018ab396930, Zm00018ab412980, Zm00018ab431860, Zm00018ab017060, Zm00018ab076300, Zm00018ab193980, Zm00018ab412680, Zm00018ab450360

Identifier: DETOX1-PWY-1
Synonyms: removal of superoxide radicals
Pathway class: Reactive Oxygen Species Degradation
Sub-pathways: superoxide radicals degradation
Evidence in the reference record: computational
